beta-Alanine metabolism - Natator depressus (flatback sea turtle)
KEGG pathway nds00410
Organism: Natator depressus (flatback sea turtle) (Eukaryotes > Animals > Reptiles > Testudines)
The steps and any description are KEGG's general ones. This genome's genes are matched to them by orthology.
Only part of this genome's gene assignments is listed here.
Class: Metabolism > Metabolism of other amino acids

Malonate semialdehyde pathway, propanoyl-CoA => acetyl-CoA (module M00013, partly present):
Step 1: Propanoyl-CoA <=> Propenoyl-CoA. Electron-transferring flavoprotein + Propanoyl-CoA <=> Reduced electron-transferring flavoprotein + Propenoyl-CoA (R04432, EC 1.3.8.1). Catalysed by butyryl-CoA dehydrogenase: ACADS (141999340). Alternatively: Propanoyl-CoA + Oxygen <=> Propenoyl-CoA + Hydrogen peroxide (R12356, EC 1.3.3.6). Catalysed by acyl-CoA oxidase: ACOX3 (141986807), ACOX1 (141998908).
Step 2: Propenoyl-CoA <=> 3-Hydroxypropionyl-CoA. 3-Hydroxypropionyl-CoA <=> Propenoyl-CoA + H2O (R03045, EC 4.2.1.17). Catalysed by enoyl-CoA hydratase: ECHS1 (141990860); enoyl-CoA hydratase / 3-hydroxyacyl-CoA dehydrogenase / 3,2-trans-enoyl-CoA isomerase: EHHADH (141994078); enoyl-CoA hydratase / long-chain 3-hydroxyacyl-CoA dehydrogenase: HADHA (141984341).
Step 3: 3-Hydroxypropionyl-CoA <=> 3-Hydroxypropanoate. 3-Hydroxypropanoate + CoA <=> 3-Hydroxypropionyl-CoA + H2O (R03158, EC 3.1.2.4). Catalysed by 3-hydroxyisobutyryl-CoA hydrolase: HIBCH (141996069).
Step 4: 3-Hydroxypropanoate <=> 3-Oxopropanoate. Reaction R01608.
Step 5: 3-Oxopropanoate => Acetyl-CoA. 3-Oxopropanoate + CoA + NAD+ <=> Acetyl-CoA + CO2 + NADH + H+ (R00705, EC 1.2.1.18, 1.2.1.27). Catalysed by malonate-semialdehyde dehydrogenase (acetylating) / methylmalonate-semialdehyde dehydrogenase: ALDH6A1 (141989358). Alternatively: 3-Oxopropanoate + CoA + NADP+ <=> Acetyl-CoA + CO2 + NADPH + H+ (R00706, EC 1.2.1.18). Catalysed by malonate-semialdehyde dehydrogenase (acetylating) / methylmalonate-semialdehyde dehydrogenase: ALDH6A1.

Further reactions:
* beta-Alanine <=> 3-Oxopropanoate. beta-Alanine + 2-Oxoglutarate <=> 3-Oxopropanoate + L-Glutamate (R00908, EC 2.6.1.19). Catalysed by 4-aminobutyrate aminotransferase / (S)-3-amino-2-methylpropionate transaminase: ABAT (141994941).
* beta-Alanine <=> beta-Alanyl-L-lysine. ATP + L-Lysine + beta-Alanine <=> ADP + Orthophosphate + beta-Alanyl-L-lysine (R00910, EC 6.3.2.11). Catalysed by carnosine synthase: CARNS1 (141988690).
* beta-Alanine => beta-Alanyl-L-arginine. ATP + L-Arginine + beta-Alanine <=> ADP + Orthophosphate + beta-Alanyl-L-arginine (R00912, EC 6.3.2.11). Catalysed by carnosine synthase: CARNS1.
* beta-Alanine => Carnosine. ATP + L-Histidine + beta-Alanine <=> ADP + Orthophosphate + Carnosine (R01164, EC 6.3.2.11). Catalysed by carnosine synthase: CARNS1.
* Carnosine => beta-Alanine + L-Histidine. Carnosine + H2O <=> beta-Alanine + L-Histidine (R01166, EC 3.4.13.18, 3.4.13.20). Catalysed by beta-Ala-His dipeptidase: 141981480; cytosolic nonspecific dipeptidase: 141981867, CNDP2 (141982532).
* beta-Alanine => beta-Alanyl-N(pi)-methyl-L-histidine. ATP + N(pi)-Methyl-L-histidine + beta-Alanine <=> ADP + Orthophosphate + beta-Alanyl-N(pi)-methyl-L-histidine (R03286, EC 6.3.2.11). Catalysed by carnosine synthase: CARNS1.
* beta-Alanyl-N(pi)-methyl-L-histidine => beta-Alanine. beta-Alanyl-N(pi)-methyl-L-histidine + H2O <=> beta-Alanine + N(pi)-Methyl-L-histidine (R03288, EC 3.4.13.20). Catalysed by beta-Ala-His dipeptidase: 141981480.
* L-Aspartate => beta-Alanine. L-Aspartate <=> beta-Alanine + CO2 (R00489, EC 4.1.1.15). Catalysed by glutamate decarboxylase: 141981535, GAD2 (141983224), GAD1 (141995962).
* Malonyl-CoA => Acetyl-CoA. Malonyl-CoA <=> Acetyl-CoA + CO2 (R00233, EC 4.1.1.9). Catalysed by malonyl-CoA decarboxylase: MLYCD (141996648).
* 5,6-Dihydrouracil <=> Uracil. 5,6-Dihydrouracil + NADP+ <=> Uracil + NADPH + H+ (R00978, EC 1.3.1.2). Catalysed by dihydropyrimidine dehydrogenase (NADP+): DPYD (141992336).
* 3-Ureidopropionate <=> beta-Alanine. 3-Ureidopropionate + H2O <=> beta-Alanine + CO2 + Ammonia (R00905, EC 3.5.1.6). Catalysed by beta-ureidopropionase: UPB1 (141999483).
* 3-Aminopropanal => beta-Alanine. 3-Aminopropanal + NAD+ + H2O <=> beta-Alanine + NADH + H+ (R00904, EC 1.2.1.3). Catalysed by aldehyde dehydrogenase (NAD+): ALDH16A1 (141976676), ALDH2 (141999173), ALDH3A2 (142000448); aldehyde dehydrogenase family 9 member A1: ALDH9A1 (141992182); aldehyde dehydrogenase family 7 member A1: ALDH7A1 (141987586).
* 4-Aminobutyraldehyde => 4-Aminobutanoate. 4-Aminobutyraldehyde + NAD+ + H2O <=> 4-Aminobutanoate + NADH + H+ (R02549, EC 1.2.1.3). Catalysed by aldehyde dehydrogenase (NAD+): ALDH16A1, ALDH2, ALDH3A2; aldehyde dehydrogenase family 9 member A1: ALDH9A1; aldehyde dehydrogenase family 7 member A1: ALDH7A1.
* 1,3-Diaminopropane => 3-Aminopropanal. 1,3-Diaminopropane + Oxygen + H2O <=> 3-Aminopropanal + Ammonia + Hydrogen peroxide (R03139, EC 1.4.3.21). Catalysed by primary-amine oxidase: 141978378.

Modules complete in this genome:
* Pyrimidine degradation, uracil => beta-alanine, thymine => 3-aminoisobutanoate (M00046)
